One subsystem of Gut microbiome atlas model msp_0998, a genome-scale metabolic model of unclassified Candidatus Gastranaerophilales (metagenomic species pangenome msp_0998): 3 reactions.
The model file names no subsystems; reactions are grouped by the subsystem or pathway that their identifiers have in BiGG, VMH, KEGG or MetaCyc, so a group may be only a fragment of its pathway.

- L-Glutamate ⇌ D-Glutamate in the cytosol. L-Glutamate racemase (EC 5.1.1.3), no gene assigned.
- ATP + D-Glutamate + UDP-N-acetylmuramoyl-L-alanine → ADP + Phosphate + H+ + UDP-N-acetylmuramoyl-L-alanyl-D-glutamate in the cytosol. UDP-N-acetylmuramoyl-L-alanine:D-glutamate ligase(ADP-forming) (EC 6.3.2.9), no gene assigned.
- ATP + L-Alanine + UDP-MurNAc → ADP + Phosphate + H+ + UDP-N-acetylmuramoyl-L-alanine in the cytosol. UDP-N-acetylmuramate:L-alanine ligase (ADP-forming) (EC 6.3.2.8), no gene assigned.

Subsystem: D-Glutamine and D-glutamate metabolism